Organism: Oryza sativa ssp. japonica
Source: MapMan bin assignment (PLAZA 5.0)

Genes assigned to this bin (7):
LOC4338920, LOC4328717, LOC4341387, LOC4350006, LOC4338921, Os11g0201400, LOC4345332

MapMan bin: Chromatin organisation > post-translational histone modification > histone deacetylation > HD1 histone deacetylase family > class-I histone deacetylase activities > histone deacetylase (HDA8)
Identifier: 12.3.2.1.1.3
Parent bin: Chromatin organisation > post-translational histone modification > histone deacetylation > HD1 histone deacetylase family > class-I histone deacetylase activities
